A KEGG organism pathway
Organism: Chroicocephalus ridibundus (black-headed gull) (Eukaryotes > Animals > Birds > other Neoaves)
Derived from the reference map by orthology, which does not show that the pathway is active here.
Only part of this genome's gene assignments is listed here.

Interactions and regulation (reference wiring, genes placed by orthology)
Key: -> activation, -| inhibition, => induced expression, =| repressed expression, --- binding, -+- dissociation, ..> indirect effect, -/- lost interaction, ... state change.
CDKN1A/134509976 [CDKN1A] -| the complex of CDK6 + CCND1/CCND2/CCND3; the complex of 134509243 [CDK2] + CCNE2/CCNE1
SFN -| the complex of CDK1 + CCNB1/CCNB2
ATM -> CHEK2 (phosphorylation)
ATR -> CHEK1 (phosphorylation)
GADD45G/GADD45A/GADD45B -| the complex of CDK1 + CCNB1/CCNB2
TNFRSF10B ..> CASP8
CASP8 -> CASP3
SIVA1 -| BCL2L1; BCL2
APAF1 -> CASP9
CASP9 -> CASP3
MDM4 -> MDM2
IGFBP3 -| IGF1

Genes
PTEN (134517088): phosphatidylinositol-3,4,5-trisphosphate 3-phosphatase and dual-specificity protein phosphatase PTEN [K01110; EC 3.1.3.16, 3.1.3.48, 3.1.3.67]
APAF1 (134509999): apoptotic protease-activating factor [K02084]
CDK1 (134517140): cyclin-dependent kinase 1 [K02087; EC 2.7.11.22, 2.7.11.23]
CDK6 (134510590): cyclin-dependent kinase 6 [K02091; EC 2.7.11.22]
BCL2 (134511696): apoptosis regulator Bcl-2 [K02161]
CASP3 (134515856): caspase 3 [K02187; EC 3.4.22.56]
134509243: cyclin-dependent kinase 2 [K02206; EC 2.7.11.22]
CHEK1 (134524953): serine/threonine-protein kinase CHEK1 [K02216; EC 2.7.11.1]
134509448: plasminogen activator inhibitor 1 [K03982]
SERPINE1 (134509631): plasminogen activator inhibitor 1 [K03982]
FAS (134517745): (RefSeq) tumor necrosis factor receptor superfamily member 6 [K04390]
CASP8 (134518269): caspase 8 [K04398; EC 3.4.22.61]
CASP9 (134524291): caspase 9 [K04399; EC 3.4.22.62]
GADD45G (134508396): growth arrest and DNA-damage-inducible protein [K04402]
GADD45A (134519521): growth arrest and DNA-damage-inducible protein [K04402]
GADD45B (134526258): growth arrest and DNA-damage-inducible protein [K04402]
CCND1 (134515579): G1/S-specific cyclin-D1 [K04503]
SIAH1 (134515441): (RefSeq) E3 ubiquitin-protein ligase SIAH1 isoform X1 [K04506; EC 2.3.2.27]
BCL2L1 (134522665): Bcl-2-like 1 (apoptosis regulator Bcl-X) [K04570]
ADGRB1 (134512286): adhesion G protein-coupled receptor B1 [K04596]
TNFRSF10B (134526553): (RefSeq) tumor necrosis factor receptor superfamily member 10B isoform X1 [K04722]
BID (134526928): BH3 interacting domain death agonist [K04726]
ATM (134513536): serine-protein kinase ATM [K04728; EC 2.7.11.1]
IGF1 (134508718): insulin-like growth factor 1 [K05459]
CCNB1 (134508426): G2/mitotic-specific cyclin-B1 [K05868]
CD82 (134514371): (RefSeq) CD82 antigen [K06509]
134509976: cyclin-dependent kinase inhibitor 1A [K06625]
CDKN1A (134525687): cyclin-dependent kinase inhibitor 1A [K06625]
CCNE2 (134512134): G1/S-specific cyclin-E1 [K06626]
CCNE1 (134515468): G1/S-specific cyclin-E1 [K06626]
ATR (134516948): serine/threonine-protein kinase ATR [K06640; EC 2.7.11.1]
CHEK2 (134522903): serine/threonine-protein kinase CHEK2 [K06641; EC 2.7.11.1]
MDM2 (134510104): (RefSeq) E3 ubiquitin-protein ligase Mdm2 isoform X1 [K06643; EC 2.3.2.27]
SFN (134525221): stratifin [K06644]
TSC2 (134519153): tuberous sclerosis 2 [K07207]
MDM4 (134525748): (RefSeq) protein Mdm4 [K10127]
RPRM (134518689): reprimo, TP53-dependent G2 arrest mediator candidate [K10128]
GTSE1 (134511008): G-2 and S-phase expressed protein 1 [K10129]
PIDD1 (134515319): leucine-rich repeats and death domain-containing protein [K10130]
PMAIP1 (134508869): phorbol-12-myristate-13-acetate-induced protein 1 [K10131]
TP53I3 (134513608): NADPH:quinone reductase [K10133; EC 1.6.5.5]
EI24 (134524926): etoposide-induced 2.4 mRNA [K10134]
SHISA5 (134521688): protein shisa-5 [K10135]
PERP (134513198): TP53 apoptosis effector [K10136]
134513870: TP53 apoptosis effector [K10136]
ZMAT3 (134517182): zinc finger, matrin type 3 [K10137]
IGFBP3 (134511545): insulin-like growth factor-binding protein 3 [K10138]
SERPINB5 (134511691): serpin B5 [K10139]
DDB2 (134514309): (RefSeq) DNA damage-binding protein 2 isoform X1 [K10140]
SESN3 (134513221): sestrin 1/3 [K10141]
SESN1 (134513321): sestrin 1/3 [K10141]
134520976: sestrin 1/3 [K10141]
STEAP3 (134518715): metalloreductase STEAP3 [K10142; EC 1.16.1.-]
COP1 (134519238): (RefSeq) E3 ubiquitin-protein ligase COP1 isoform X1 [K10143; EC 2.3.2.27]
RCHY1 (134516469): (RefSeq) RING finger and CHY zinc finger domain-containing protein 1 [K10144; EC 2.3.2.27]
CCNG1 (134521874): cyclin G1 [K10145]
CCNG2 (134516410): cyclin G2 [K10146]
PPM1D (134518079): protein phosphatase 1D [K10147; EC 3.1.3.16]
TP73 (134524055): tumor protein p73 [K10148]
CCND2 (134525255): G1/S-specific cyclin-D2 [K10151]
CCND3 (134525544): G1/S-specific cyclin-D3 [K10152]
RRM2B (134512173): ribonucleoside-diphosphate reductase subunit M2 [K10808; EC 1.17.4.1]
RRM2 (134513960): ribonucleoside-diphosphate reductase subunit M2 [K10808; EC 1.17.4.1]
THBS1 (134514284): thrombospondin 1 [K16857]
GORAB (134519979): RAB6-interacting Golgin [K19748]
SESN2 (134525308): sestrin 2 [K20394]
CCNB2 (134520561): G2/mitotic-specific cyclin-B2 [K21770]
SIVA1 (134514926): apoptosis regulatory protein Siva [K22744]
AIFM2 (134516888): apoptosis-inducing factor 2 [K22745]
PPP1R13L (134507714): RelA-associated inhibitor [K27356]

This pathway is p53 signaling pathway - Chroicocephalus ridibundus (black-headed gull).
KEGG pathway crid04115
Class: Cellular Processes > Cell growth and death

p53 activation is induced by a number of stress signals, including DNA damage, oxidative stress and activated oncogenes. The p53 protein is employed as a transcriptional activator of p53-regulated genes. This results in three major outputs; cell cycle arrest, cellular senescence or apoptosis. Other p53-regulated gene functions communicate with adjacent cells, repair the damaged DNA or set up positive and negative feedback loops that enhance or attenuate the functions of the p53 protein and integrate these stress responses with other signal transduction pathways.
